One subsystem of EMBL GEMs Tetragenococcus halophilus NBRC 12172, a genome-scale metabolic model of Tetragenococcus halophilus NBRC 12172: 10 reactions and 4 genes.
The model file names no subsystems; reactions are grouped by the subsystem or pathway that their identifiers have in BiGG, VMH, KEGG or MetaCyc, so a group may be only a fragment of its pathway.

reaction | equation | compartment | EC | gene rule | PMID
Murein L,D-endopeptidase (murein5px3p) (periplasm) | H2O + Two disacharide linked murein units, pentapeptide corsslinked tripeptide (A2pm->A2pm) (middle of chain) => Two linked disacharide pentapeptide and tripeptide murein units (uncrosslinked, middle of chain) | periplasm | - | yfmH [WP_014123430_1] or WP_014124857.1 | -
Murein lytic transglycosylase (murein4p3p) (periplasm) | Two linked disacharide tetrapeptide and tripeptide murein units (uncrosslinked, middle of chain) => N-Acetyl-D-glucosamine(anhydrous)N-Acetylmuramyl-tripeptide + N-Acetyl-D-glucosamine(anhydrous)N-Acetylmuramyl-tetrapeptide | periplasm | - | - | -
N-Acetyl-D-glucosamine(anhydrous)N-Acetylmuramyl-tripeptide amidase (periplasm) | N-Acetyl-D-glucosamine(anhydrous)N-Acetylmuramyl-tripeptide + H2O => L-alanine-D-glutamate-meso-2,6-diaminoheptanedioate + N-Acetyl-D-glucosamine(anhydrous)N-Acetylmuramic acid | periplasm | - | - | -
GlcNAc-anhMurNAc tetrapeptide transport in via proton symport (periplasm) | N-Acetyl-D-glucosamine(anhydrous)N-Acetylmuramyl-tetrapeptide [periplasm] + H+ [periplasm] => N-Acetyl-D-glucosamine(anhydrous)N-Acetylmuramyl-tetrapeptide [cytosol] + H+ [cytosol] | several | - | - | -
N-Acetyl-D-glucosamine(anhydrous)N-Acetylmuramyl-tetrapeptide L,D-carboxypeptidase | N-Acetyl-D-glucosamine(anhydrous)N-Acetylmuramyl-tetrapeptide + H2O => D-Alanine + N-Acetyl-D-glucosamine(anhydrous)N-Acetylmuramyl-tripeptide | cytosol | - | AC806_RS06455 [WP_014125029_1] | -
N-Acetyl-D-glucosamine(anhydrous)N-Acetylmuramyl-tripeptide beta -1,4-N-acetylglucosaminidase | N-Acetyl-D-glucosamine(anhydrous)N-Acetylmuramyl-tripeptide + H2O => N-Acetyl-D-glucosamine + 1,6-anhydrous-N-Acetylmuramyl-tripeptide | cytosol | - | WP_014123759.1 | -
N-acetylglucosamine kinase | N-Acetyl-D-glucosamine + ATP => N-Acetyl-D-glucosamine 6-phosphate + ADP + H+ | cytosol | 2.7.1.59 | - | -
Anhydrous-N-Acetylmuramyl-tripeptide amidase | 1,6-anhydrous-N-Acetylmuramyl-tripeptide + H2O => L-alanine-D-glutamate-meso-2,6-diaminoheptanedioate + 1,6-anhydrous-N-Acetylmuramate | cytosol | - | - | -
UDP-N-acetylmuramate:L-alanyl-gamma-D-glutamyl-meso-diaminopimelate ligase | L-alanine-D-glutamate-meso-2,6-diaminoheptanedioate + ATP + UDP-N-acetylmuramate => ADP + H+ + Phosphate + UDP-N-acetylmuramoyl-L-alanyl-D-gamma-glutamyl-meso-2,6-diaminopimelate | cytosol | - | - | -
1,6-anhydrous-N-Acetylmuramate kinase | 1,6-anhydrous-N-Acetylmuramate + ATP + H2O => N-acetylmuramate 6-phosphate + ADP + H+ | cytosol | - | - | -

Genes: WP_014123759.1, AC806_RS06455, yfmH, WP_014124857.1

Subsystem: Murein Recycling